Valine, leucine and isoleucine biosynthesis - Sutterella faecalis
KEGG pathway sutk00290
Organism: Sutterella faecalis (Prokaryotes > Bacteria > Betaproteobacteria > Sutterella)
Projected from a reference pathway through KEGG orthologs, so not all of it need apply to this organism.
Class: Metabolism > Amino acid metabolism

## Leucine biosynthesis, 2-oxoisovalerate => 2-oxoisocaproate (module M00432, complete in this genome)
(1) 3-Methyl-2-oxobutanoic acid + Acetyl-CoA => alpha-Isopropylmalate. alpha-Isopropylmalate + CoA <=> Acetyl-CoA + 3-Methyl-2-oxobutanoic acid + H2O (R01213, EC 2.3.3.13). Catalysed by 2-isopropylmalate synthase: leuA (FG381_05130).
(2) alpha-Isopropylmalate <=> (2R,3S)-3-Isopropylmalate. alpha-Isopropylmalate <=> 2-Isopropylmaleate + H2O (R03968, EC 4.2.1.33). Catalysed by 3-isopropylmalate/(R)-2-methylmalate dehydratase large subunit: leuC (FG381_01000), leuC (FG381_05140); 3-isopropylmalate/(R)-2-methylmalate dehydratase small subunit: leuD (FG381_00995), leuD (FG381_05145). Then: (2R,3S)-3-Isopropylmalate <=> 2-Isopropylmaleate + H2O (R04001, EC 4.2.1.33). Catalysed by 3-isopropylmalate/(R)-2-methylmalate dehydratase large subunit: leuC; 3-isopropylmalate/(R)-2-methylmalate dehydratase small subunit: leuD.
(3) (2R,3S)-3-Isopropylmalate => 4-Methyl-2-oxopentanoate. (2R,3S)-3-Isopropylmalate + NAD+ <=> (2S)-2-Isopropyl-3-oxosuccinate + NADH + H+ (R04426, EC 1.1.1.85). Catalysed by 3-isopropylmalate dehydrogenase: leuB (FG381_05135). Then: 4-Methyl-2-oxopentanoate + CO2 <=> (2S)-2-Isopropyl-3-oxosuccinate (R01652). Non-enzymatic.

## Isoleucine biosynthesis, pyruvate => 2-oxobutanoate (module M00535, partly present)
(1) Pyruvate => (R)-2-Methylmalate. Reaction R07399. No gene is listed for this step.
(2) (R)-2-Methylmalate => 2-Methylmaleate. (R)-2-Methylmalate <=> 2-Methylmaleate + H2O (R03896, EC 4.2.1.35). Catalysed by 3-isopropylmalate/(R)-2-methylmalate dehydratase large subunit: leuC; 3-isopropylmalate/(R)-2-methylmalate dehydratase small subunit: leuD.
(3) 2-Methylmaleate => D-erythro-3-Methylmalate. 2-Methylmaleate + H2O <=> D-erythro-3-Methylmalate (R03898, EC 4.2.1.35). Catalysed by 3-isopropylmalate/(R)-2-methylmalate dehydratase large subunit: leuC; 3-isopropylmalate/(R)-2-methylmalate dehydratase small subunit: leuD.
(4) D-erythro-3-Methylmalate => 2-Oxobutanoate. 2-Oxobutanoate + CO2 + NADH + H+ <=> D-erythro-3-Methylmalate + NAD+ (R00994, EC 1.1.1.85). Catalysed by 3-isopropylmalate dehydrogenase: leuB.

## Further reactions
* 3-Methyl-2-oxobutanoic acid => L-Valine. L-Valine + 2-Oxoglutarate <=> 3-Methyl-2-oxobutanoic acid + L-Glutamate (R01214, EC 2.6.1.42). Catalysed by branched-chain amino acid aminotransferase: FG381_03210.
* (S)-3-Methyl-2-oxopentanoic acid => L-Isoleucine. L-Isoleucine + 2-Oxoglutarate <=> (S)-3-Methyl-2-oxopentanoic acid + L-Glutamate (R02199, EC 2.6.1.42). Catalysed by branched-chain amino acid aminotransferase: FG381_03210.
* 3-Methyl-2-oxobutanoic acid <=> L-Valine. L-Valine + Pyruvate <=> 3-Methyl-2-oxobutanoic acid + L-Alanine (R01215, EC 2.6.1.66). Catalysed by alanine-synthesizing transaminase: FG381_01270.
* L-Leucine <=> 4-Methyl-2-oxopentanoate. L-Leucine + 2-Oxoglutarate <=> 4-Methyl-2-oxopentanoate + L-Glutamate (R01090, EC 2.6.1.42). Catalysed by branched-chain amino acid aminotransferase: FG381_03210.

## Compounds on the reference map, across all species
Pyruvate; Acetyl-CoA; 2-Oxobutanoate; L-Leucine; 3-Methyl-2-oxobutanoic acid; L-Valine; L-Threonine; 4-Methyl-2-oxopentanoate; L-Isoleucine; (S)-3-Methyl-2-oxopentanoic acid; 2-Methylmaleate; alpha-Isopropylmalate; (R)-2-Methylmalate; 2-Isopropylmaleate; 3-Hydroxy-3-methyl-2-oxobutanoic acid; (2S)-2-Isopropyl-3-oxosuccinate; (R)-2,3-Dihydroxy-3-methylbutanoate; (2R,3S)-3-Isopropylmalate; (S)-2-Aceto-2-hydroxybutanoate; (R)-2,3-Dihydroxy-3-methylpentanoate; (S)-2-Acetolactate; D-erythro-3-Methylmalate; (R)-3-Hydroxy-3-methyl-2-oxopentanoate

## Modules complete in this genome
* Leucine biosynthesis, 2-oxoisovalerate => 2-oxoisocaproate (M00432)

## Related pathways
* Glycine, serine and threonine metabolism; Valine, leucine and isoleucine degradation; Pyruvate metabolism
